MapMan bin: Cell wall organisation
Species: Coffea canephora
Database: MapMan bin assignment (PLAZA 5.0)
Identifier: 21
Child terms with annotated genes: Cell wall organisation > cellulose (45); Cell wall organisation > Casparian strip formation (6); Cell wall organisation > hemicellulose (103); Cell wall organisation > pectin (140); Cell wall organisation > cell wall proteins (63); Cell wall organisation > cell wall hydroxycinnamic acids (3); Cell wall organisation > lignin (34); Cell wall organisation > callose (15); Cell wall organisation > sporopollenin (12); Cell wall organisation > cutin and suberin (40)

Cell wall organisation > cellulose (45):
Cc00_g25070 Cc10_g04770 Cc07_g02210 Cc09_g07770 Cc07_g16820 Cc08_g00920 Cc08_g16000 Cc06_g17090 Cc03_g01220 Cc10_g15980 Cc07_g06090 Cc11_g00170 Cc01_g17930 Cc07_g15660 Cc04_g13960 Cc08_g05740 Cc03_g07460 Cc00_g14150 Cc00_g31960 Cc02_g22890 Cc11_g04690 Cc11_g08160 Cc02_g15480 Cc00_g07550 Cc10_g15010
Cc06_g14690 Cc02_g16630 Cc08_g13800 Cc02_g11570 Cc02_g28020 Cc04_g00250 Cc02_g36780 Cc00_g22460 Cc01_g21040 Cc11_g08960 Cc06_g18380 Cc06_g20900 Cc05_g13340 Cc10_g12190 Cc00_g22470 Cc02_g29000 Cc08_g16420 Cc00_g30080 Cc10_g04560 Cc02_g17300

Cell wall organisation > Casparian strip formation (6):
Cc11_g12770 Cc07_g03560 Cc06_g06190 Cc07_g03550 Cc06_g13520 Cc01_g08860

Cell wall organisation > hemicellulose (103):
Cc00_g04200, Cc00_g08190, Cc00_g08400, Cc00_g08410, Cc00_g15300, Cc00_g16710, Cc00_g21980, Cc00_g23450, Cc00_g25840, Cc00_g30210, Cc01_g03040, Cc01_g03410, Cc01_g03520, Cc01_g05870, Cc01_g08230, Cc01_g09370, Cc01_g09890, Cc01_g10400, Cc01_g10410, Cc01_g19880, Cc01_g21200, Cc02_g03750, Cc02_g06000, Cc02_g06330, Cc02_g10270,
Cc02_g17300, Cc02_g18210, Cc02_g19400, Cc02_g23370, Cc02_g33450, Cc02_g34630, Cc02_g39080, Cc03_g00550, Cc03_g01930, Cc03_g02800, Cc03_g07460, Cc03_g16110, Cc04_g00340, Cc04_g05790, Cc04_g15100, Cc04_g15110, Cc05_g01260, Cc05_g04410, Cc05_g07220, Cc05_g11260, Cc05_g11370, Cc05_g13890, Cc06_g00320, Cc06_g00830, Cc06_g00840,
Cc06_g00850, Cc06_g01150, Cc06_g03600, Cc06_g04240, Cc06_g04360, Cc06_g05120, Cc07_g02770, Cc07_g02860, Cc07_g05170, Cc07_g06350, Cc07_g06510, Cc07_g06540, Cc07_g06550, Cc07_g06570, Cc07_g06590, Cc07_g07100, Cc07_g07210, Cc07_g07220, Cc07_g07230, Cc07_g07240, Cc07_g09850, Cc07_g11540, Cc07_g12800, Cc07_g18060, Cc07_g18070,
Cc07_g19410, Cc08_g03510, Cc08_g06540, Cc08_g09220, Cc08_g10600, Cc08_g14590, Cc08_g15810, Cc09_g09170, Cc09_g10930, Cc10_g02600, Cc10_g03410, Cc10_g04210, Cc10_g07720, Cc10_g07860, Cc10_g08110, Cc10_g08120, Cc10_g09220, Cc10_g09230, Cc10_g14380, Cc10_g16180, Cc10_g16330, Cc11_g03590, Cc11_g10230, Cc11_g10580, Cc11_g14010,
Cc11_g14340, Cc11_g15730, Cc11_g15880

Cell wall organisation > pectin (140):
Cc00_g02910, Cc00_g05910, Cc00_g13090, Cc00_g13730, Cc00_g13740, Cc00_g13750, Cc00_g13760, Cc00_g22370, Cc00_g22540, Cc00_g25010, Cc00_g27280, Cc00_g27520, Cc00_g28760, Cc00_g29080, Cc00_g29940, Cc00_g32140, Cc00_g33030, Cc01_g11270, Cc01_g17310, Cc01_g19600, Cc01_g21320, Cc01_g21820, Cc02_g01620, Cc02_g02820, Cc02_g04150,
Cc02_g04910, Cc02_g11590, Cc02_g11600, Cc02_g11610, Cc02_g13410, Cc02_g16230, Cc02_g17170, Cc02_g17420, Cc02_g19810, Cc02_g20330, Cc02_g21830, Cc02_g24190, Cc02_g24200, Cc02_g24210, Cc02_g28090, Cc02_g31300, Cc02_g31440, Cc02_g34380, Cc02_g34390, Cc02_g36010, Cc02_g36960, Cc02_g37370, Cc02_g37490, Cc02_g38080, Cc02_g38750,
Cc03_g00750, Cc03_g01070, Cc03_g01510, Cc03_g01520, Cc03_g01530, Cc03_g03250, Cc03_g07230, Cc03_g07760, Cc03_g08300, Cc03_g09370, Cc03_g14640, Cc04_g00680, Cc04_g00690, Cc04_g00700, Cc04_g01880, Cc04_g01990, Cc04_g02160, Cc04_g08210, Cc04_g09710, Cc04_g10740, Cc04_g13720, Cc04_g15470, Cc05_g01800, Cc05_g01820, Cc05_g02490,
Cc05_g09560, Cc05_g12030, Cc05_g12120, Cc05_g13320, Cc05_g14800, Cc05_g14920, Cc06_g00010, Cc06_g02680, Cc06_g04480, Cc06_g04690, Cc06_g04920, Cc06_g04950, Cc06_g07940, Cc06_g10570, Cc06_g12510, Cc06_g12670, Cc06_g12810, Cc06_g16810, Cc06_g22400, Cc06_g22790, Cc07_g00190, Cc07_g03030, Cc07_g03040, Cc07_g07470, Cc07_g07820,
Cc07_g07890, Cc07_g10200, Cc07_g10430, Cc07_g18080, Cc07_g18090, Cc07_g20280, Cc08_g00440, Cc08_g04630, Cc08_g12430, Cc09_g01370, Cc09_g01380, Cc09_g01390, Cc09_g01400, Cc09_g01410, Cc09_g04650, Cc09_g05370, Cc09_g05390, Cc09_g05980, Cc09_g08970, Cc10_g02000, Cc10_g02330, Cc10_g05830, Cc10_g07480, Cc10_g07490, Cc10_g07770,
Cc10_g12250, Cc10_g12260, Cc11_g00160, Cc11_g00520, Cc11_g02350, Cc11_g04910, Cc11_g04920, Cc11_g04940, Cc11_g08190, Cc11_g12660, Cc11_g13410, Cc11_g14680, Cc11_g14690, Cc11_g15470, Cc11_g16200

Cell wall organisation > cell wall proteins (63):
- Cc02_g36510
- Cc10_g03170
- Cc09_g08720
- Cc07_g12810
- Cc08_g00400
- Cc02_g18300
- Cc01_g02420
- Cc06_g15620
- Cc05_g07830
- Cc02_g02020
- Cc09_g10530
- Cc05_g14940
- Cc02_g05420
- Cc10_g06630
- Cc01_g19240
- Cc08_g11390
- Cc08_g15640
- Cc02_g21750
- Cc07_g00350
- Cc06_g23480
- Cc06_g09270
- Cc02_g26830
- Cc04_g17240
- Cc03_g04020
- Cc10_g03700
- Cc01_g12820
- Cc01_g15270
- Cc08_g11420
- Cc10_g01250
- Cc05_g12160
- Cc11_g12830
- Cc05_g06880
- Cc04_g11590
- Cc07_g03490
- Cc08_g13740
- Cc08_g05880
- Cc11_g13750
- Cc08_g11410
- Cc06_g09480
- Cc08_g11400
- Cc01_g19250
- Cc05_g02420
- Cc01_g12960
- Cc04_g11570
- Cc02_g17830
- Cc06_g02570
- Cc07_g06680
- Cc02_g07670
- Cc06_g04590
- Cc06_g06900
- Cc06_g03830
- Cc04_g11580
- Cc01_g11150
- Cc00_g06800
- Cc08_g01860
- Cc08_g01830
- Cc08_g11380
- Cc05_g07450
- Cc03_g04160
- Cc04_g16340
- Cc00_g07910
- Cc08_g05890
- Cc01_g11300

Cell wall organisation > cell wall hydroxycinnamic acids (3):
Cc06_g09560, Cc06_g09550, Cc04_g11660

Cell wall organisation > lignin (34):
Cc02_g06950 Cc07_g10360 Cc10_g15930 Cc00_g24600 Cc11_g06340 Cc06_g11010 Cc11_g06330 Cc11_g06370 Cc06_g01620 Cc06_g02440 Cc07_g12350 Cc11_g06680 Cc07_g10080 Cc01_g13190 Cc02_g00760 Cc10_g02430 Cc02_g19270 Cc04_g03820 Cc02_g11520 Cc06_g13220 Cc04_g05230 Cc02_g18970 Cc08_g12640 Cc06_g02430 Cc06_g02470
Cc04_g05040 Cc06_g14760 Cc06_g20390 Cc00_g08150 Cc05_g00620 Cc02_g03130 Cc05_g12450 Cc07_g14670 Cc05_g12440

Cell wall organisation > callose (15):
- Cc02_g26970
- Cc08_g16960
- Cc01_g03610
- Cc07_g13390
- Cc04_g10540
- Cc02_g13370
- Cc05_g10430
- Cc07_g18440
- Cc05_g07160
- Cc05_g09670
- Cc09_g01540
- Cc02_g26980
- Cc01_g02140
- Cc11_g08050
- Cc01_g03350

Cell wall organisation > sporopollenin (12):
- Cc02_g16610
- Cc02_g24780
- Cc05_g15220
- Cc05_g15570
- Cc06_g00470
- Cc06_g01690
- Cc07_g03940
- Cc09_g10820
- Cc11_g05640
- Cc11_g10200
- Cc11_g12750
- Cc11_g14910

Cell wall organisation > cutin and suberin (40):
Cc00_g19700, Cc01_g04940, Cc01_g04960, Cc01_g09450, Cc01_g09490, Cc01_g17010, Cc01_g17460, Cc02_g01060, Cc02_g02580, Cc02_g07550, Cc02_g09150, Cc02_g10080, Cc02_g13800, Cc02_g25790, Cc02_g25800, Cc02_g38130, Cc02_g38150, Cc02_g39370, Cc02_g39770, Cc03_g07720, Cc04_g01940, Cc04_g04250, Cc04_g05440, Cc04_g09590, Cc06_g01530,
Cc06_g08440, Cc06_g09210, Cc06_g14080, Cc06_g21550, Cc06_g21610, Cc08_g00740, Cc08_g08030, Cc08_g14880, Cc08_g16800, Cc09_g03110, Cc09_g03130, Cc11_g02430, Cc11_g11790, Cc11_g16970, Cc11_g17440
